Organism: Malus domestica
Source: MdomesticaCyc enzyme list, placed on PMN pathways by enzyme name (computationally predicted pathway/genome database)

Reaction steps:
1. (2E,6E)-farnesyl diphosphate + 3 3-methylbut-3-en-1-yl diphosphate => all-trans-hexaprenyl diphosphate + 3 diphosphate (EC 2.5.1.83)
   enzyme: hexaprenyl-diphosphate synthase, encoded by MD03G1252200, MD11G1273800

Genes (2): MD03G1252200, MD11G1273800

The pathway described above is: hexaprenyl diphosphate biosynthesis

Identifier: HEXPPSYN-PWY
Pathway class: All-trans Polyprenyl Diphosphate Biosynthesis
Linked pathways: (2E,6E)-farnesyl diphosphate -> trans, trans-farnesyl diphosphate biosynthesis -> superpathway of ergosterol biosynthesis I; all-trans-hexaprenyl diphosphate -> ubiquinol-6 biosynthesis from 4-hydroxybenzoate (eukaryotic) -> ubiquinol-6 biosynthesis from 4-aminobenzoate (yeast)
Evidence in the reference record: computational

Summary (from the reference record of this pathway):
In this pathway multiple units of isopentenyl diphosphate (IPP) undergo a series of polymerizations to form a polyisoprenoid chain.

The sequential addition of isoprenyl units to (2E,6E)-farnesyl diphosphate is performed by polyprenyl diphosphate synthase enzymes such as the Escherichia coli enzyme octaprenyl diphosphate synthase.

Additional isoprenoid units are added to a maximal length that is determined by the specific enzyme. Most organisms generate polyprenyl chains of predominantly one length. Once completed, the polyprenyl chain is incorporated into other molecules, such as quinones. The enzyme that attaches the polyprenyl chain to the quinone precursor molecule does not have a preference towards a particular length. Thus, the length of the polyprenyl chain in the mature quinone molecule is determined by the predominant polyprenyl diphosphate synthase enzyme of the organism.

In most organisms there is one type of a predominant quinone, with a specific polyprenyl chain length. However, most organisms also have minor amounts of quinones with a different polyprenyl chain length. Quinones that contain a chain of 6 isoprenyl units are not common in bacteria, although they are quite common in yeast. Among the bacteria whose primary quinone contains a 6-isoprenyl chain are members of the Gram-negative genera Helicobacter pylori [PMID 8674971], Capnocytophaga and Desulfovibrio, as well as some members of the Gram-positive genus Staphylococcus. For a review detailing the polyprenyl chain length distribution in different bacteria, see [PMID 7022156].

In Saccharomyces cerevisiae the initial addition of two isoprenyl units to form (2E,6E)-farnesyl diphosphate is catalyzed by farnesyl diphosphate synthase, encoded by FPP1. An additional unit is added by farnesyltranstransferase (encoded by BTS1), resulting in formation of geranylgeranyl diphosphate. The last enzyme in this pathway is hexaprenyl diphosphate synthase (encoded by COQ1), which adds additional isoprenoid units to a maximal length of 6 units. When yeast COQ1 mutants are complemented with homologs from other organisms, ubiquinone biosynthesis is restored, but the tail lenghth of the quinone depends on the source of the enzyme [PMID 9324242].
